A KEGG organism pathway
Organism: Deinococcus aquaticus (Prokaryotes > Bacteria > Deinococcota > Deinococcus)
Projected from a reference pathway through KEGG orthologs, so not all of it need apply to this organism.

## Reactions
5-Fluoromuconolactone => 2-Maleylacetate. 5-Fluoromuconolactone + H2O <=> 2-Maleylacetate + Hydrofluoric acid (R08120, EC 3.1.1.45). Catalysed by carboxymethylenebutenolidase: M8445_02020, M8445_05075.
4-Fluoromuconolactone => 2-Maleylacetate. 4-Fluoromuconolactone + H2O <=> 2-Maleylacetate + Hydrofluoric acid (R08121, EC 3.1.1.45). Catalysed by carboxymethylenebutenolidase: M8445_02020, M8445_05075.

Name of this pathway: Fluorobenzoate degradation - Deinococcus aquaticus
KEGG pathway daqu00364
Class: Metabolism > Xenobiotics biodegradation and metabolism
